# Lipoic acid metabolism - Aliarcobacter cryaerophilus
KEGG pathway acre00785
Organism: Aliarcobacter cryaerophilus (Prokaryotes > Bacteria > Campylobacterota > Aliarcobacter)
Projected from a reference pathway through KEGG orthologs, so not all of it need apply to this organism.
Class: Metabolism > Metabolism of cofactors and vitamins

## Pyruvate oxidation, pyruvate => acetyl-CoA (module M00307, complete in this genome)
(1) Pyruvate + Thiamin diphosphate => 2-(alpha-Hydroxyethyl)thiamine diphosphate. Pyruvate + Thiamin diphosphate <=> 2-(alpha-Hydroxyethyl)thiamine diphosphate + CO2 (R00014, EC 1.2.4.1). Catalysed by pyruvate dehydrogenase E1 component: aceE (ACRYA_0726).
(2) 2-(alpha-Hydroxyethyl)thiamine diphosphate + Enzyme N6-(lipoyl)lysine <=> [Dihydrolipoyllysine-residue acetyltransferase] S-acetyldihydrolipoyllysine + Thiamin diphosphate (R03270, EC 1.2.4.1). Catalysed by pyruvate dehydrogenase E1 component: aceE.
(3) [Dihydrolipoyllysine-residue acetyltransferase] S-acetyldihydrolipoyllysine => Acetyl-CoA + Enzyme N6-(dihydrolipoyl)lysine. Acetyl-CoA + Enzyme N6-(dihydrolipoyl)lysine <=> CoA + [Dihydrolipoyllysine-residue acetyltransferase] S-acetyldihydrolipoyllysine (R02569, EC 2.3.1.12). Catalysed by pyruvate dehydrogenase E2 component (dihydrolipoyllysine-residue acetyltransferase): aceF (ACRYA_0725).
  Alternative to steps 1-3: Pyruvate => Acetyl-CoA. Pyruvate + CoA + NAD+ <=> Acetyl-CoA + CO2 + NADH + H+ (R00209, EC 1.2.1.104). Catalysed by pyruvate dehydrogenase E1 component: aceE; dihydrolipoyl dehydrogenase: lpdA (ACRYA_0724); pyruvate dehydrogenase E2 component (dihydrolipoyllysine-residue acetyltransferase): aceF.
(4) Enzyme N6-(dihydrolipoyl)lysine <=> Enzyme N6-(lipoyl)lysine. Enzyme N6-(dihydrolipoyl)lysine + NAD+ <=> Enzyme N6-(lipoyl)lysine + NADH + H+ (R07618, EC 1.8.1.4). Catalysed by dihydrolipoyl dehydrogenase: lpdA.

## Lipoic acid biosynthesis, plants and bacteria, octanoyl-ACP => dihydrolipoyl-E2/H (module M00881, partly present)
(1) Octanoyl-[acp] => [Lipoyl-carrier protein E2]-N6-octanoyl-L-lysine. Reaction R12427. No gene is listed for this step.
(2) [Lipoyl-carrier protein E2]-N6-octanoyl-L-lysine => Enzyme N6-(dihydrolipoyl)lysine. [Lipoyl-carrier protein E2]-N6-octanoyl-L-lysine + [Fe-S] cluster scaffold protein carrying a [4Fe-4S]2+ cluster + 2 S-Adenosyl-L-methionine + 2 Reduced [2Fe-2S] ferredoxin + 8 H+ <=> Enzyme N6-(dihydrolipoyl)lysine + [Fe-S] cluster scaffold protein + 2 Hydrogen sulfide + 4 Fe2+ + 2 L-Methionine + 2 5'-Deoxyadenosine + 2 Oxidized [2Fe-2S] ferredoxin (R12423, EC 2.8.1.8). Catalysed by lipoyl synthase: lipA (ACRYA_0728).
(3) From the substrate of step 1: Octanoyl-[acp] => [Glycine cleavage system H]-N6-octanoyl-L-lysine. Octanoyl-[acp] + Glycine cleavage system H <=> [Glycine cleavage system H]-N6-octanoyl-L-lysine + Acyl-carrier protein (R12428, EC 2.3.1.181). Catalysed by lipoyl(octanoyl) transferase: lplA (ACRYA_0727).
(4) [Glycine cleavage system H]-N6-octanoyl-L-lysine => Dihydrolipoylprotein. [Glycine cleavage system H]-N6-octanoyl-L-lysine + [Fe-S] cluster scaffold protein carrying a [4Fe-4S]2+ cluster + 2 S-Adenosyl-L-methionine + 2 Reduced [2Fe-2S] ferredoxin + 8 H+ <=> Dihydrolipoylprotein + [Fe-S] cluster scaffold protein + 2 Hydrogen sulfide + 4 Fe2+ + 2 L-Methionine + 2 5'-Deoxyadenosine + 2 Oxidized [2Fe-2S] ferredoxin (R12424, EC 2.8.1.8). Catalysed by lipoyl synthase: lipA.

## Further reactions
  Dihydrolipoylprotein <=> Lipoylprotein. Dihydrolipoylprotein + NAD+ <=> Lipoylprotein + NADH + H+ (R03815, EC 1.8.1.4). Catalysed by dihydrolipoyl dehydrogenase: lpdA.

## Modules complete in this genome
  Pyruvate oxidation, pyruvate => acetyl-CoA (M00307)
